EMBL GEMs Jatrophihabitans endophyticus DSM 45627: Polyprenyl Metabolism
Organism: Jatrophihabitans endophyticus DSM 45627
5 reactions and 2 genes.
The model file names no subsystems; reactions are grouped by the subsystem or pathway that their identifiers have in BiGG, VMH, KEGG or MetaCyc, so a group may be only a fragment of its pathway.

reaction | equation | compartment | EC | gene rule | PMID
DCPDPS | Farnesyl diphosphate + 7 Isopentenyl diphosphate -> 7 Diphosphate + (E,E,E,E,E,E,E,Z,Z) Decaprenyl diphosphate | cytosol | - | - | -
UDPDPS2 | Isopentenyl diphosphate + (E,E,E,E,E,E,E,Z,Z) Decaprenyl diphosphate -> Diphosphate + Undecaprenyl diphosphate | cytosol | - | WP_073389904.1 | -
DPPS: Decaprenyl synthase | Farnesyl diphosphate + 7 Isopentenyl diphosphate -> 7 Diphosphate + All trans Decaprenyl diphosphate | cytosol | 2.5.1.91 | - | -
UDPDPS: Undecaprenyl-diphosphate synthase | Isopentenyl diphosphate + All trans Decaprenyl diphosphate -> Diphosphate + Undecaprenyl diphosphate | cytosol | - | WP_073389904.1 | -
MECDPDH: 2C-methyl-D-erythritol 2,4 cyclodiphosphate dehydratase | 2-C-methyl-D-erythritol 2,4-cyclodiphosphate + H+ -> 1-hydroxy-2-methyl-2-(E)-butenyl 4-diphosphate + H2O | cytosol | - | WP_073390808.1 | -